EMBL GEMs Defluviimonas alba cai42: Cell Envelope Biosynthesis
Organism: Defluviimonas alba cai42
105 reactions and 37 genes.
The model file names no subsystems; reactions are grouped by the subsystem or pathway that their identifiers have in BiGG, VMH, KEGG or MetaCyc, so a group may be only a fragment of its pathway.

reaction | equation | compartment | EC | gene rule | PMID
3-oxoacyl-[acyl-carrier-protein] reductase (n-C4:0) | Acetoacetyl-ACP + H+ + NADPH <-> (3R)-3-Hydroxyacyl-[acyl-carrier protein] + NADP+ | cytosol | 1.1.1.100 | WP_066814486.1 or WP_066815327.1 or WP_066817244.1 or WP_084740013.1 | -
3-hydroxyacyl-[acyl-carrier-protein] dehydratase (n-C4:0) | (3R)-3-Hydroxyacyl-[acyl-carrier protein] -> But-2-enoyl-[acyl-carrier protein] + H2O | cytosol | 4.2.1.58 | WP_066810014.1 or WP_066812717.1 | -
Enoyl-[acyl-carrier-protein] reductase (NADH) (n-C4:0) | But-2-enoyl-[acyl-carrier protein] + H+ + NADH -> Butyryl-ACP (n-C4:0ACP) + NAD+ | cytosol | 2.3.1.- | WP_066811642.1 or WP_066811837.1 | -
3-oxoacyl-[acyl-carrier-protein] synthase (n-C6:0) | Butyryl-ACP (n-C4:0ACP) + H+ + Malonyl-[acyl-carrier protein] -> 3-Oxohexanoyl-[acyl-carrier protein] + Acyl carrier protein + CO2 | cytosol | 2.3.1.86 | WP_066810013.1 or WP_066812335.1 or WP_066813600.1 or WP_066813687.1 | -
3-oxoacyl-[acyl-carrier-protein] reductase (n-C6:0) | 3-Oxohexanoyl-[acyl-carrier protein] + H+ + NADPH <-> (R)-3-Hydroxyhexanoyl-[acyl-carrier protein] + NADP+ | cytosol | 2.3.1.86 | WP_066814486.1 or WP_066815327.1 or WP_066817244.1 or WP_084740013.1 | -
3-hydroxyacyl-[acyl-carrier-protein] dehydratase (n-C6:0) | (R)-3-Hydroxyhexanoyl-[acyl-carrier protein] -> H2O + Trans-Hex-2-enoyl-[acyl-carrier protein] | cytosol | 4.2.1.59 | WP_066810014.1 or WP_066812717.1 | -
Enoyl-[acyl-carrier-protein] reductase (NADH) (n-C6:0) | H+ + NADH + Trans-Hex-2-enoyl-[acyl-carrier protein] -> Hexanoyl-ACP (n-C6:0ACP) + NAD+ | cytosol | 2.3.1.- | WP_066811642.1 or WP_066811837.1 | -
3-oxoacyl-[acyl-carrier-protein] synthase (n-C8:0) | H+ + Hexanoyl-ACP (n-C6:0ACP) + Malonyl-[acyl-carrier protein] -> 3-Oxooctanoyl-[acyl-carrier protein] + Acyl carrier protein + CO2 | cytosol | 2.3.1.86 | WP_066810013.1 or WP_066812335.1 or WP_066813600.1 or WP_066813687.1 | -
3-oxoacyl-[acyl-carrier-protein] reductase (n-C8:0) | 3-Oxooctanoyl-[acyl-carrier protein] + H+ + NADPH <-> (R)-3-Hydroxyoctanoyl-[acyl-carrier protein] + NADP+ | cytosol | 2.3.1.86 | WP_066814486.1 or WP_066815327.1 or WP_066817244.1 or WP_084740013.1 | -
3-hydroxyacyl-[acyl-carrier-protein] dehydratase (n-C8:0) | (R)-3-Hydroxyoctanoyl-[acyl-carrier protein] -> H2O + Trans-Oct-2-enoyl-[acyl-carrier protein] | cytosol | 4.2.1.59 | WP_066810014.1 or WP_066812717.1 | -
Enoyl-[acyl-carrier-protein] reductase (NADH) (n-C8:0) | H+ + NADH + Trans-Oct-2-enoyl-[acyl-carrier protein] -> NAD+ + Octanoyl-ACP (n-C8:0ACP) | cytosol | 2.3.1.- | WP_066811642.1 or WP_066811837.1 | -
3-oxoacyl-[acyl-carrier-protein] synthase (n-C10:0) | H+ + Malonyl-[acyl-carrier protein] + Octanoyl-ACP (n-C8:0ACP) -> 3-Oxodecanoyl-[acyl-carrier protein] + Acyl carrier protein + CO2 | cytosol | 2.3.1.86 | WP_066810013.1 or WP_066812335.1 or WP_066813600.1 or WP_066813687.1 | -
3-oxoacyl-[acyl-carrier-protein] reductase (n-C10:0) | 3-Oxodecanoyl-[acyl-carrier protein] + H+ + NADPH <-> (R)-3-Hydroxydecanoyl-[acyl-carrier protein] + NADP+ | cytosol | 2.3.1.86 | WP_066814486.1 or WP_066815327.1 or WP_066817244.1 or WP_084740013.1 | -
3-hydroxyacyl-[acyl-carrier-protein] dehydratase (n-C10:0) | (R)-3-Hydroxydecanoyl-[acyl-carrier protein] -> H2O + Trans-Dec-2-enoyl-[acyl-carrier protein] | cytosol | 4.2.1.59 | WP_066810014.1 or WP_066812717.1 | -
Enoyl-[acyl-carrier-protein] reductase (NADH) (n-C10:0) | H+ + NADH + Trans-Dec-2-enoyl-[acyl-carrier protein] -> Decanoyl-ACP (n-C10:0ACP) + NAD+ | cytosol | 2.3.1.- | WP_066811642.1 or WP_066811837.1 | -
3-oxoacyl-[acyl-carrier-protein] synthase (n-C12:0) | Decanoyl-ACP (n-C10:0ACP) + H+ + Malonyl-[acyl-carrier protein] -> 3-Oxododecanoyl-[acyl-carrier protein] + Acyl carrier protein + CO2 | cytosol | 2.3.1.86 | WP_066810013.1 or WP_066812335.1 or WP_066813600.1 or WP_066813687.1 | -
3-oxoacyl-[acyl-carrier-protein] reductase (n-C12:0) | 3-Oxododecanoyl-[acyl-carrier protein] + H+ + NADPH <-> (R)-3-Hydroxydodecanoyl-[acyl-carrier protein] + NADP+ | cytosol | 2.3.1.86 | WP_066814486.1 or WP_066815327.1 or WP_066817244.1 or WP_084740013.1 | -
3-hydroxyacyl-[acyl-carrier-protein] dehydratase (n-C12:0) | (R)-3-Hydroxydodecanoyl-[acyl-carrier protein] -> H2O + Trans-Dodec-2-enoyl-[acyl-carrier protein] | cytosol | 4.2.1.59 | WP_066810014.1 or WP_066812717.1 | -
Enoyl-[acyl-carrier-protein] reductase (NADH) (n-C12:0) | H+ + NADH + Trans-Dodec-2-enoyl-[acyl-carrier protein] -> Dodecanoyl-ACP (n-C12:0ACP) + NAD+ | cytosol | 2.3.1.- | WP_066811642.1 or WP_066811837.1 | -
3-oxoacyl-[acyl-carrier-protein] synthase (n-C14:0) | Dodecanoyl-ACP (n-C12:0ACP) + H+ + Malonyl-[acyl-carrier protein] -> 3-Oxotetradecanoyl-[acyl-carrier protein] + Acyl carrier protein + CO2 | cytosol | 2.3.1.86 | WP_066810013.1 or WP_066812335.1 or WP_066813600.1 or WP_066813687.1 | -
3-oxoacyl-[acyl-carrier-protein] reductase (n-C14:0) | 3-Oxotetradecanoyl-[acyl-carrier protein] + H+ + NADPH <-> (R)-3-Hydroxytetradecanoyl-[acyl-carrier protein] + NADP+ | cytosol | 2.3.1.86 | WP_066814486.1 or WP_066815327.1 or WP_066817244.1 or WP_084740013.1 | -
3-hydroxyacyl-[acyl-carrier-protein] dehydratase (n-C14:0) | (R)-3-Hydroxytetradecanoyl-[acyl-carrier protein] -> H2O + Trans-Tetradec-2-enoyl-[acyl-carrier protein] | cytosol | 4.2.1.59 | WP_066810014.1 or WP_066812717.1 | -
Enoyl-[acyl-carrier-protein] reductase (NADH) (n-C14:0) | H+ + NADH + Trans-Tetradec-2-enoyl-[acyl-carrier protein] -> Myristoyl-ACP (n-C14:0ACP) + NAD+ | cytosol | 2.3.1.- | WP_066811642.1 or WP_066811837.1 | -
3-oxoacyl-[acyl-carrier-protein] synthase (n-C16:0) | H+ + Malonyl-[acyl-carrier protein] + Myristoyl-ACP (n-C14:0ACP) -> 3-Oxohexadecanoyl-[acyl-carrier protein] + Acyl carrier protein + CO2 | cytosol | 2.3.1.86 | WP_066810013.1 or WP_066812335.1 or WP_066813600.1 or WP_066813687.1 | -
3-oxoacyl-[acyl-carrier-protein] reductase (n-C16:0) | 3-Oxohexadecanoyl-[acyl-carrier protein] + H+ + NADPH <-> R-3-hydroxypalmitoyl-[acyl-carrier protein] + NADP+ | cytosol | 2.3.1.86 | WP_066814486.1 or WP_066815327.1 or WP_066817244.1 or WP_084740013.1 | -
3-hydroxyacyl-[acyl-carrier-protein] dehydratase (n-C16:0) | R-3-hydroxypalmitoyl-[acyl-carrier protein] -> H2O + Trans-Hexadec-2-enoyl-[acyl-carrier protein] | cytosol | 4.2.1.59 | WP_066810014.1 or WP_066812717.1 | -
Enoyl-[acyl-carrier-protein] reductase (NADH) (n-C16:0) | H+ + NADH + Trans-Hexadec-2-enoyl-[acyl-carrier protein] -> NAD+ + Palmitoyl-ACP (n-C16:0ACP) | cytosol | 1.3.1.9 | WP_066811642.1 or WP_066811837.1 | -
3-oxoacyl-[acyl-carrier-protein] synthase (n-C18:0) | H+ + Malonyl-[acyl-carrier protein] + Palmitoyl-ACP (n-C16:0ACP) -> 3-Oxooctadecanoyl-[acyl-carrier protein] + Acyl carrier protein + CO2 | cytosol | 2.3.1.41 | WP_066810013.1 or WP_066812335.1 or WP_066813600.1 or WP_066813687.1 | -
3-oxoacyl-[acyl-carrier-protein] reductase (n-C18:0) | 3-Oxooctadecanoyl-[acyl-carrier protein] + H+ + NADPH <-> (R)-3-Hydroxyoctadecanoyl-[acyl-carrier protein] + NADP+ | cytosol | 1.1.1.100 | WP_066814486.1 or WP_066815327.1 or WP_066817244.1 or WP_084740013.1 | -
3-hydroxyacyl-[acyl-carrier-protein] dehydratase (n-C18:0) | (R)-3-Hydroxyoctadecanoyl-[acyl-carrier protein] -> H2O + Trans-octadec-2-enoyl-[acyl-carrier protein] | cytosol | 4.2.1.61 | WP_066810014.1 or WP_066812717.1 | -
Enoyl-[acyl-carrier-protein] reductase (NADH) (n-C18:0) | H+ + NADH + Trans-octadec-2-enoyl-[acyl-carrier protein] -> NAD+ + Octadecanoyl-ACP (n-C18:0ACP) | cytosol | 1.3.1.9 | WP_066811642.1 or WP_066811837.1 | -
Enoyl-[acyl-carrier-protein] reductase (NADPH) (n-C18:0) | H+ + NADPH + Trans-octadec-2-enoyl-[acyl-carrier protein] -> NADP+ + Octadecanoyl-ACP (n-C18:0ACP) | cytosol | 1.3.1.10 | WP_066810012.1 or WP_066811837.1 | -
Acyl-[acyl-carrier-protein] synthetase (n-C14:0) | Acyl carrier protein + ATP + Tetradecanoate (n-C14:0) -> AMP + Myristoyl-ACP (n-C14:0ACP) + Diphosphate | cytosol | 6.2.1.20 | WP_066816776.1 | -
Acyl-[acyl-carrier-protein] synthetase  (n-C16:0) | Acyl carrier protein + ATP + Hexadecanoate (n-C16:0) -> AMP + Palmitoyl-ACP (n-C16:0ACP) + Diphosphate | cytosol | 6.2.1.20 | WP_066816776.1 | -
Acyl-[acyl-carrier-protein] synthetase  (n-C16:1) | Acyl carrier protein + ATP + Hexadecenoate (n-C16:1) -> AMP + Cis-hexadec-9-enoyl-[acyl-carrier protein] (n-C16:1) + Diphosphate | cytosol | - | WP_066816776.1 | -
3-oxoacyl-[acyl-carrier-protein] synthase (n-C18:1) | H+ + Cis-hexadec-9-enoyl-[acyl-carrier protein] (n-C16:1) + Malonyl-[acyl-carrier protein] -> 3-oxo-cis-vacc-11-enoyl-[acyl-carrier protein] + Acyl carrier protein + CO2 | cytosol | 2.3.1.179 | WP_066810013.1 or WP_066812335.1 or WP_066813600.1 or WP_066813687.1 | -
3-oxoacyl-[acyl-carrier-protein] reductase (n-C18:1) | 3-oxo-cis-vacc-11-enoyl-[acyl-carrier protein] + H+ + NADPH -> (R)-3-hydroxy-cis-vacc-11-enoyl-[acyl-carrier protein] + NADP+ | cytosol | 1.1.1.100 | WP_066814486.1 or WP_066815327.1 or WP_066817244.1 or WP_084740013.1 | -
3-hydroxyacyl-[acyl-carrier-protein] dehydratase (n-C18:1) | (R)-3-hydroxy-cis-vacc-11-enoyl-[acyl-carrier protein] -> H2O + Trans-3-cis-11-vacceoyl-[acyl-carrier protein] | cytosol | 4.2.1.61 | WP_066810014.1 or WP_066812717.1 | -
Enoyl-[acyl-carrier-protein] reductase (NADH) (n-C18:1) | H+ + NADH + Trans-3-cis-11-vacceoyl-[acyl-carrier protein] -> NAD+ + Cis-octadec-11-enoyl-[acyl-carrier protein] (n-C18:1) | cytosol | 1.3.1.9 | WP_066811642.1 or WP_066811837.1 | -
Enoyl-[acyl-carrier-protein] reductase (NADPH) (n-C18:1) | H+ + NADPH + Trans-3-cis-11-vacceoyl-[acyl-carrier protein] -> NADP+ + Cis-octadec-11-enoyl-[acyl-carrier protein] (n-C18:1) | cytosol | 1.3.1.10 | WP_066810012.1 or WP_066811837.1 | -
Acyl-[acyl-carrier-protein] synthetase  (n-C18:1) | Acyl carrier protein + ATP + Octadecenoate (n-C18:1) -> AMP + Cis-octadec-11-enoyl-[acyl-carrier protein] (n-C18:1) + Diphosphate | cytosol | - | WP_066816776.1 | -
Acyl-[acyl-carrier-protein] synthetase  (n-C8:0) | Acyl carrier protein + ATP + Octanoate (n-C8:0) -> AMP + Octanoyl-ACP (n-C8:0ACP) + Diphosphate | cytosol | 6.2.1. | WP_066816776.1 | -
Enoyl-[acyl-carrier-protein] reductase (NADPH) (n-C16:0) | H+ + NADPH + Trans-Hexadec-2-enoyl-[acyl-carrier protein] -> NADP+ + Palmitoyl-ACP (n-C16:0ACP) | cytosol | 1.3.1.10 | WP_066810012.1 or WP_066811837.1 | -
Enoyl-[acyl-carrier-protein] reductase (NADPH) (n-C14:0) | H+ + NADPH + Trans-Tetradec-2-enoyl-[acyl-carrier protein] -> Myristoyl-ACP (n-C14:0ACP) + NADP+ | cytosol | 2.3.1.86 | WP_066810012.1 or WP_066811837.1 | -
Enoyl-[acyl-carrier-protein] reductase (NADPH) (n-C12:0) | H+ + NADPH + Trans-Dodec-2-enoyl-[acyl-carrier protein] -> Dodecanoyl-ACP (n-C12:0ACP) + NADP+ | cytosol | 2.3.1.86 | WP_066810012.1 or WP_066811837.1 | -
Enoyl-[acyl-carrier-protein] reductase (NADPH) (n-C10:0) | H+ + NADPH + Trans-Dec-2-enoyl-[acyl-carrier protein] -> Decanoyl-ACP (n-C10:0ACP) + NADP+ | cytosol | 2.3.1.86 | WP_066810012.1 or WP_066811837.1 | -
Trans-2-decenoyl-ACP isomerase | Trans-Dec-2-enoyl-[acyl-carrier protein] <-> Cis-dec-3-enoyl-[acyl-carrier protein] (n-C10:1) | cytosol | - | WP_066810014.1 or WP_066812717.1 | -
3-oxoacyl-[acyl-carrier-protein] synthase (n-C12:1) | Cis-dec-3-enoyl-[acyl-carrier protein] (n-C10:1) + H+ + Malonyl-[acyl-carrier protein] -> 3-oxo-cis-dodec-5-enoyl-[acyl-carrier protein] + Acyl carrier protein + CO2 | cytosol | 2.3.1.41 | WP_066810013.1 or WP_066812335.1 or WP_066813600.1 or WP_066813687.1 | -
3-oxoacyl-[acyl-carrier-protein] reductase (n-C12:1) | 3-oxo-cis-dodec-5-enoyl-[acyl-carrier protein] + H+ + NADPH -> (R)-3-hydroxy-cis-dodec-5-enoyl-[acyl-carrier protein] + NADP+ | cytosol | 1.1.1.100 | WP_066814486.1 or WP_066815327.1 or WP_066817244.1 or WP_084740013.1 | -
3-hydroxyacyl-[acyl-carrier-protein] dehydratase (n-C12:1) | (R)-3-hydroxy-cis-dodec-5-enoyl-[acyl-carrier protein] -> H2O + Trans-3-cis-5-dodecenoyl-[acyl-carrier protein] | cytosol | 4.2.1.61 | WP_066810014.1 or WP_066812717.1 | -
Enoyl-[acyl-carrier-protein] reductase (NADH) (n-C12:1) | H+ + NADH + Trans-3-cis-5-dodecenoyl-[acyl-carrier protein] -> Cis-dodec-5-enoyl-[acyl-carrier protein] (n-C12:1) + NAD+ | cytosol | 1.3.1.9 | WP_066811642.1 or WP_066811837.1 | -
3-oxoacyl-[acyl-carrier-protein] synthase (n-C14:1) | Cis-dodec-5-enoyl-[acyl-carrier protein] (n-C12:1) + H+ + Malonyl-[acyl-carrier protein] -> 3-oxo-cis-myristol-7-eoyl-[acyl-carrier protein] + Acyl carrier protein + CO2 | cytosol | 2.3.1.41 | WP_066810013.1 or WP_066812335.1 or WP_066813600.1 or WP_066813687.1 | -
3-oxoacyl-[acyl-carrier-protein] reductase (n-C14:1) | 3-oxo-cis-myristol-7-eoyl-[acyl-carrier protein] + H+ + NADPH -> (R)-3-hydroxy-cis-myristol-7-eoyl-[acyl-carrier protein] + NADP+ | cytosol | 1.1.1.100 | WP_066814486.1 or WP_066815327.1 or WP_066817244.1 or WP_084740013.1 | -
3-hydroxyacyl-[acyl-carrier-protein] dehydratase (n-C14:1) | (R)-3-hydroxy-cis-myristol-7-eoyl-[acyl-carrier protein] -> H2O + Trans-3-cis-7-myristoleoyl-[acyl-carrier protein] | cytosol | 4.2.1.61 | WP_066810014.1 or WP_066812717.1 | -
Enoyl-[acyl-carrier-protein] reductase (NADH) (n-C14:1) | H+ + NADH + Trans-3-cis-7-myristoleoyl-[acyl-carrier protein] -> NAD+ + Cis-tetradec-7-enoyl-[acyl-carrier protein] (n-C14:1) | cytosol | 1.3.1.9 | WP_066811642.1 or WP_066811837.1 | -
3-oxoacyl-[acyl-carrier-protein] synthase (n-C16:1) | H+ + Malonyl-[acyl-carrier protein] + Cis-tetradec-7-enoyl-[acyl-carrier protein] (n-C14:1) -> 3-oxo-cis-palm-9-eoyl-[acyl-carrier protein] + Acyl carrier protein + CO2 | cytosol | 2.3.1.41 | WP_066810013.1 or WP_066812335.1 or WP_066813600.1 or WP_066813687.1 | -
3-oxoacyl-[acyl-carrier-protein] reductase (n-C16:1) | 3-oxo-cis-palm-9-eoyl-[acyl-carrier protein] + H+ + NADPH -> (R)-3-hydroxy-cis-palm-9-eoyl-[acyl-carrier protein] + NADP+ | cytosol | 1.1.1.100 | WP_066814486.1 or WP_066815327.1 or WP_066817244.1 or WP_084740013.1 | -
3-hydroxyacyl-[acyl-carrier-protein] dehydratase (n-C16:1) | (R)-3-hydroxy-cis-palm-9-eoyl-[acyl-carrier protein] -> H2O + Trans-3-cis-9-palmitoleoyl-[acyl-carrier protein] | cytosol | 4.2.1.61 | WP_066810014.1 or WP_066812717.1 | -
Enoyl-[acyl-carrier-protein] reductase (NADH) (n-C16:1) | H+ + NADH + Trans-3-cis-9-palmitoleoyl-[acyl-carrier protein] -> Cis-hexadec-9-enoyl-[acyl-carrier protein] (n-C16:1) + NAD+ | cytosol | 1.3.1.9 | WP_066811642.1 or WP_066811837.1 | -
Enoyl-[acyl-carrier-protein] reductase (NADPH) (n-C16:1) | H+ + NADPH + Trans-3-cis-9-palmitoleoyl-[acyl-carrier protein] -> Cis-hexadec-9-enoyl-[acyl-carrier protein] (n-C16:1) + NADP+ | cytosol | 1.3.1.10 | WP_066810012.1 or WP_066811837.1 | -
Enoyl-[acyl-carrier-protein] reductase (NADPH) (n-C14:1) | H+ + NADPH + Trans-3-cis-7-myristoleoyl-[acyl-carrier protein] -> NADP+ + Cis-tetradec-7-enoyl-[acyl-carrier protein] (n-C14:1) | cytosol | 1.3.1.10 | WP_066810012.1 or WP_066811837.1 | -
Enoyl-[acyl-carrier-protein] reductase (NADPH) (n-C12:1) | H+ + NADPH + Trans-3-cis-5-dodecenoyl-[acyl-carrier protein] -> Cis-dodec-5-enoyl-[acyl-carrier protein] (n-C12:1) + NADP+ | cytosol | 1.3.1.10 | WP_066810012.1 or WP_066811837.1 | -
Enoyl-[acyl-carrier-protein] reductase (NADPH) (n-C8:0) | H+ + NADPH + Trans-Oct-2-enoyl-[acyl-carrier protein] -> NADP+ + Octanoyl-ACP (n-C8:0ACP) | cytosol | 2.3.1.86 | WP_066810012.1 or WP_066811837.1 | -
Enoyl-[acyl-carrier-protein] reductase (NADPH) (n-C6:0) | H+ + NADPH + Trans-Hex-2-enoyl-[acyl-carrier protein] -> Hexanoyl-ACP (n-C6:0ACP) + NADP+ | cytosol | 2.3.1.86 | WP_066810012.1 or WP_066811837.1 | -
Enoyl-[acyl-carrier-protein] reductase (NADPH) (n-C4:0) | But-2-enoyl-[acyl-carrier protein] + H+ + NADPH -> Butyryl-ACP (n-C4:0ACP) + NADP+ | cytosol | 2.3.1.86 | WP_066810012.1 or WP_066811837.1 | -
D-alanine-D-alanine ligase (reversible) | 2 D-Alanine + ATP <-> ADP + D-Alanyl-D-alanine + H+ + Phosphate | cytosol | 6.3.2.4 | WP_066818187.1 | -
UDP-N-acetylmuramoyl-L-alanyl-D-glutamyl-meso-2,6-diaminopimeloyl-D-alanyl-D-alanine synthetase | D-Alanyl-D-alanine + ATP + UDP-N-acetylmuramoyl-L-alanyl-D-gamma-glutamyl-meso-2,6-diaminopimelate -> ADP + H+ + Phosphate + UDP-N-acetylmuramoyl-L-alanyl-D-glutamyl-meso-2,6-diaminopimeloyl-D-alanyl-D-alanine | cytosol | 6.3.2.10 | WP_066814167.1 | -
Phospho-N-acetylmuramoyl-pentapeptide-transferase (meso-2,6-diaminopimelate) | Undecaprenyl phosphate + UDP-N-acetylmuramoyl-L-alanyl-D-glutamyl-meso-2,6-diaminopimeloyl-D-alanyl-D-alanine -> Undecaprenyl-diphospho-N-acetylmuramoyl-L-alanyl-D-glutamyl-meso-2,6-diaminopimeloyl-D-alanyl-D-alanine + UMP | cytosol | 2.7.8.13 | WP_066814165.1 | -
UDP-N-acetylglucosamine-N-acetylmuramyl-(pentapeptide)pyrophosphoryl-undecaprenol N-acetylglucosamine transferase | UDP-N-acetyl-D-glucosamine + Undecaprenyl-diphospho-N-acetylmuramoyl-L-alanyl-D-glutamyl-meso-2,6-diaminopimeloyl-D-alanyl-D-alanine -> H+ + Undecaprenyl-diphospho-N-acetylmuramoyl-(N-acetylglucosamine)-L-ala-D-glu-meso-2,6-diaminopimeloyl-D-ala-D-ala + UDP | cytosol | 2.4.1.227 | WP_066811545.1 | -
Ethanolamine ammonia-lyase | Ethanolamine -> Acetaldehyde + Ammonium | cytosol | 4.3.1.7 | - | -
Fatty-acid-CoA ligase (decanoate transport via vectoral Co-A coupling) | ATP [cytosol] + CoA [cytosol] + Decanoate (n-C10:0) [periplasm] + H+ [periplasm] -> AMP [cytosol] + Decanoyl-CoA (n-C10:0CoA) [cytosol] + H+ [cytosol] + Diphosphate [cytosol] | several | - | WP_066811638.1 or WP_066815267.1 or WP_066818636.1 | -
Fatty-acid-CoA ligase (dodecanoate transport via vectoral Co-A coupling) | ATP [cytosol] + CoA [cytosol] + Dodecanoate (n-C12:0) [periplasm] + H+ [periplasm] -> AMP [cytosol] + Dodecanoyl-CoA (n-C12:0CoA) [cytosol] + H+ [cytosol] + Diphosphate [cytosol] | several | - | WP_066811638.1 or WP_066815267.1 or WP_066818636.1 | -
Fatty-acid-CoA ligase (tetradecanoate transport via vectoral Co-A coupling) | ATP [cytosol] + CoA [cytosol] + H+ [periplasm] + Tetradecanoate (n-C14:0) [periplasm] -> AMP [cytosol] + H+ [cytosol] + Diphosphate [cytosol] + Tetradecanoyl-CoA (n-C14:0CoA) [cytosol] | several | - | WP_066811638.1 or WP_066815267.1 or WP_066818636.1 | -
Fatty-acid-CoA thioesterase (tetradecanoate) | H2O + Tetradecanoyl-CoA (n-C14:0CoA) -> CoA + H+ + Tetradecanoate (n-C14:0) | cytosol | 3.1.2.2 | WP_066814566.1 | -
Fatty-acid-CoA ligase (tetradecenoate transport via vectoral Co-A coupling) | ATP [cytosol] + CoA [cytosol] + H+ [periplasm] + Tetradecenoate (n-C14:1) [periplasm] -> AMP [cytosol] + H+ [cytosol] + Diphosphate [cytosol] + Tetradecenoyl-CoA (n-C14:1CoA) [cytosol] | several | - | WP_066811638.1 or WP_066818636.1 | -
Fatty-acid-CoA ligase (hexadecanoate transport via vectoral Co-A coupling) | ATP [cytosol] + CoA [cytosol] + H+ [periplasm] + Hexadecanoate (n-C16:0) [periplasm] -> AMP [cytosol] + H+ [cytosol] + Palmitoyl-CoA (n-C16:0CoA) [cytosol] + Diphosphate [cytosol] | several | - | WP_066811638.1 or WP_066815267.1 or WP_066818636.1 | -
Fatty-acid-CoA thioesterase (hexadecanoate) | H2O + Palmitoyl-CoA (n-C16:0CoA) -> CoA + H+ + Hexadecanoate (n-C16:0) | cytosol | 3.1.2.22 | WP_066814566.1 | -
Fatty-acid-CoA ligase (hexadecenoate transport via vectoral Co-A coupling) | ATP [cytosol] + CoA [cytosol] + H+ [periplasm] + Hexadecenoate (n-C16:1) [periplasm] -> AMP [cytosol] + H+ [cytosol] + Hexadecenoyl-CoA (n-C16:1CoA) [cytosol] + Diphosphate [cytosol] | several | - | WP_066811638.1 or WP_066818636.1 | -
Fatty-acid-CoA thioesterase (hexadecenoate) | H2O + Hexadecenoyl-CoA (n-C16:1CoA) -> CoA + H+ + Hexadecenoate (n-C16:1) | cytosol | - | WP_066814566.1 | -
Fatty-acid-CoA ligase (octadecanoate transport via vectoral Co-A coupling) | ATP [cytosol] + CoA [cytosol] + H+ [periplasm] + Octadecanoate (n-C18:0) [periplasm] -> AMP [cytosol] + H+ [cytosol] + Diphosphate [cytosol] + Stearoyl-CoA (n-C18:0CoA) [cytosol] | several | - | WP_066811638.1 or WP_066818636.1 | -
Fatty-acid-CoA ligase (octadecenoate transport via vectoral Co-A coupling) | ATP [cytosol] + CoA [cytosol] + H+ [periplasm] + Octadecenoate (n-C18:1) [periplasm] -> AMP [cytosol] + H+ [cytosol] + Octadecenoyl-CoA (n-C18:1CoA) [cytosol] + Diphosphate [cytosol] | several | - | WP_066811638.1 or WP_066818636.1 | -
Fatty-acid-CoA ligase (hexanoate transport via vectoral Co-A coupling) | ATP [cytosol] + CoA [cytosol] + H+ [periplasm] + Hexanoate (n-C6:0) [periplasm] -> AMP [cytosol] + H+ [cytosol] + Hexanoyl-CoA (n-C6:0CoA) [cytosol] + Diphosphate [cytosol] | several | - | WP_066811638.1 or WP_066815267.1 or WP_066818636.1 | -
Fatty-acid-CoA ligase (octanoate transport via vectoral Co-A coupling) | ATP [cytosol] + CoA [cytosol] + H+ [periplasm] + Octanoate (n-C8:0) [periplasm] -> AMP [cytosol] + H+ [cytosol] + Octanoyl-CoA (n-C8:0CoA) [cytosol] + Diphosphate [cytosol] | several | - | WP_066811638.1 or WP_066815267.1 or WP_066818636.1 | -
Fatty-acid-CoA thioesterase (octanoate) | H2O + Octanoyl-CoA (n-C8:0CoA) -> CoA + H+ + Octanoate (n-C8:0) | cytosol | - | - | -
Glucosamine-1-phosphate N-acetyltransferase | Acetyl-CoA + D-Glucosamine 1-phosphate -> N-Acetyl-D-glucosamine 1-phosphate + CoA + H+ | cytosol | 2.3.1.157 | WP_066813422.1 | -
UDP-N-acetylglucosamine diphosphorylase | N-Acetyl-D-glucosamine 1-phosphate + H+ + UTP -> Diphosphate + UDP-N-acetyl-D-glucosamine | cytosol | 2.7.7.23 | WP_066813422.1 | -
UDP-N-acetylglucosamine 1-carboxyvinyltransferase | Phosphoenolpyruvate + UDP-N-acetyl-D-glucosamine -> Phosphate + UDP-N-acetyl-3-O-(1-carboxyvinyl)-D-glucosamine | cytosol | 2.5.1.7 | - | -
UDP-N-acetylenolpyruvoylglucosamine reductase | H+ + NADPH + UDP-N-acetyl-3-O-(1-carboxyvinyl)-D-glucosamine -> NADP+ + UDP-N-acetylmuramate | cytosol | 1.3.1.98 | WP_066811549.1 | -
UDP-N-acetylmuramoyl-L-alanine synthetase | L-Alanine + ATP + UDP-N-acetylmuramate -> ADP + H+ + Phosphate + UDP-N-acetylmuramoyl-L-alanine | cytosol | 6.3.2.8 | WP_066811547.1 | -
UDP-N-acetylmuramoyl-L-alanyl-D-glutamate synthetase | ATP + D-Glutamate + UDP-N-acetylmuramoyl-L-alanine -> ADP + H+ + Phosphate + UDP-N-acetylmuramoyl-L-alanyl-D-glutamate | cytosol | 6.3.2.9 | WP_066814157.1 | -
UDP-N-acetylmuramoyl-L-alanyl-D-glutamyl-meso-2,6-diaminopimelate synthetase | Meso-2,6-Diaminoheptanedioate + ATP + UDP-N-acetylmuramoyl-L-alanyl-D-glutamate -> ADP + H+ + Phosphate + UDP-N-acetylmuramoyl-L-alanyl-D-gamma-glutamyl-meso-2,6-diaminopimelate | cytosol | 6.3.2.13 | WP_066814169.1 | -
UTP-glucose-1-phosphate uridylyltransferase (irreversible) | D-Glucose 1-phosphate + H+ + UTP -> Diphosphate + UDPglucose | cytosol | 2.7.7.9 | - | -
UDPglucose 6-dehydrogenase | H2O + 2 NAD+ + UDPglucose -> 3 H+ + 2 NADH + UDP-D-glucuronate | cytosol | 1.1.1.22 | WP_066815197.1 | -
Glutamine-fructose-6-phosphate transaminase | D-Fructose 6-phosphate + L-Glutamine -> D-Glucosamine 6-phosphate + L-Glutamate | cytosol | 2.6.1.16 | WP_066808816.1 or WP_066813424.1 | -
Phosphoglucosamine mutase | D-Glucosamine 1-phosphate <-> D-Glucosamine 6-phosphate | cytosol | 5.4.2.10 | WP_066813978.1 | -
Glutamate racemase | D-Glutamate <-> L-Glutamate | cytosol | 5.1.1.3 | WP_066812202.1 | -
Murein D,D-carboxypeptidase (murein5px4p) (periplasm) | H2O + Two disacharide linked murein units, pentapeptide crosslinked tetrapeptide (A2pm->D-ala) (middle of chain) -> D-Alanine + Two disacharide linked murein units, tetrapeptide corsslinked tetrapeptide (A2pm->D-ala) (middle of chain) | extracellular space | 3.4.16.4 | WP_066818882.1 | -
Murein D,D-carboxypeptidase (murein5px4px4p) (periplasm) | H2O + Three disacharide linked murein units (pentapeptide crosslinked tetrapeptide (A2pm->D-ala) tetrapeptide corsslinked tetrapeptide (A2pm->D-ala)) (middle of chain) -> D-Alanine + Three disacharide linked murein units (tetrapeptide crosslinked tetrapeptide (A2pm->D-ala) & tetrapeptide corsslinked tetrapeptide (A2pm->D-ala)) (middle of chain) | extracellular space | 3.4.16.4 | WP_066818882.1 | -
Murein D,D-carboxypeptidase (murein5p5p) (periplasm) | H2O + Two linked disacharide pentapeptide murein units (uncrosslinked, middle of chain) -> D-Alanine + Two linked disacharide pentapeptide and tetrapeptide murein units (uncrosslinked, middle of chain) | extracellular space | 3.4.16.4 | WP_066818882.1 | -
Murein D,D-carboxypeptidase (murein5p4p) (periplasm) | H2O + Two linked disacharide pentapeptide and tetrapeptide murein units (uncrosslinked, middle of chain) -> D-Alanine + Two linked disacharide tetrapeptide murein units (uncrosslinked, middle of chain) | extracellular space | 3.4.16.4 | WP_066818882.1 | -
Murein D,D-carboxypeptidase (murein5p3p) (periplasm) | H2O + Two linked disacharide pentapeptide and tripeptide murein units (uncrosslinked, middle of chain) -> D-Alanine + Two linked disacharide tetrapeptide and tripeptide murein units (uncrosslinked, middle of chain) | extracellular space | 3.4.16.4 | WP_066818882.1 | -
Myo-inositol 1-phosphatase | H2O + 1D-myo-Inositol 1-phosphate -> Myo-Inositol + Phosphate | cytosol | 3.1.3.25 | WP_066814442.1 or WP_084739718.1 | -
Undecaprenyl-diphosphatase | H2O + Undecaprenyl diphosphate -> H+ + Phosphate + Undecaprenyl phosphate | cytosol | - | WP_066817062.1 | -
GDP-mannose phyrophosphatase | GDP-D-mannose + H2O -> GMP + 2 H+ + D-Mannose 1-phosphate | cytosol | 3.6.1.21 | - | -
Mannose-1-phosphate guanylyltransferase (GDP) | GDP + H+ + D-Mannose 1-phosphate -> GDP-D-mannose + Phosphate | cytosol | 2.7.7.22 | WP_066815195.1 | -

Genes: WP_066810014.1, WP_066812717.1, WP_066814486.1, WP_066815327.1, WP_066817244.1, WP_084740013.1, WP_066810013.1, WP_066812335.1, WP_066813600.1, WP_066813687.1, WP_066816776.1, WP_066818187.1, WP_066811642.1, WP_066811837.1, WP_066810012.1, WP_066814566.1, WP_066811638.1, WP_066815267.1, WP_066818636.1, WP_066813422.1, WP_066808816.1, WP_066813424.1, WP_066812202.1, WP_066815195.1, WP_066818882.1, WP_066814442.1, WP_084739718.1, WP_066814165.1, WP_066813978.1, WP_066814169.1, WP_066811545.1, WP_066814157.1, WP_066811547.1, WP_066811549.1, WP_066817062.1, WP_066815197.1, WP_066814167.1